One subsystem of 2838947.3 (emmamglass/ProbioticsAndWomensHealth), a genome-scale metabolic model of Enterobacter quasimori: 39 reactions.
The model file names no subsystems; reactions are grouped by the subsystem or pathway that their identifiers have in BiGG, VMH, KEGG or MetaCyc, so a group may be only a fragment of its pathway.

reaction | equation | compartment | EC | gene rule | PMID
Trans-Rxnbwi-115637.Ce.Maizeexp.Trp_Trp | L-Tryptophan [extracellular] + H+ [extracellular] <-> L-Tryptophan [cytosol] + H+ [cytosol] | several | 2.A.3.1.- | - | -
transport of malonate [extraorganism-cytosol](secondary symport) | Malonate [extracellular] + Na+ [extracellular] <-> Na+ [cytosol] + Malonate [cytosol] | several | - | - | -
Malonate transport via proton symport | 2 H+ [extracellular] + Malonate [extracellular] <-> 2 H+ [cytosol] + Malonate [cytosol] | several | - | - | -
Chloride/Proton Antiport | 2 Cl- [extracellular] + H+ [extracellular] <-> H+ [cytosol] + 2 Cl- [cytosol] | several | - | - | -
Thiamine Transporter | Thiamin [extracellular] + H+ [extracellular] <-> H+ [cytosol] + Thiamin [cytosol] | several | - | - | -
- | 5-Hydroxy-2-oxo-4-ureido-2,5-dihydro-1H-imidazole-5-carboxylate [extracellular] <-> 5-Hydroxy-2-oxo-4-ureido-2,5-dihydro-1H-imidazole-5-carboxylate [cytosol] | several | - | - | -
Pyridoxine active transporter | H2O [cytosol] + ATP [cytosol] + Pyridoxol [extracellular] -> ADP [cytosol] + Phosphate [cytosol] + H+ [cytosol] + Pyridoxol [cytosol] | several | - | - | -
Light_rxn_1 | 2 NADPH [cytosol] + O2 [cytosol] + 14 H+ [cytosol] -> 2 H2O [extracellular] + 2 NADP [cytosol] + 12 H+ [extracellular] | several | - | - | -
Biotin uptake | BIOT [extracellular] + H+ [extracellular] <-> H+ [cytosol] + BIOT [cytosol] | several | - | - | -
Light_rxn_2 | 3 Phosphate [extracellular] + 3 ADP [cytosol] + 14 H+ [extracellular] <-> 3 H2O [cytosol] + 3 ATP [cytosol] + 11 H+ [cytosol] | several | - | - | -
cobalt (Co+2) transport out via proton antiport (periplasm) | Co2+ [extracellular] + H+ [extracellular] <-> H+ [cytosol] + Co2+ [cytosol] | several | - | - | -
Choline Transport Via Abc System | Choline [extracellular] + H2O [extracellular] + ATP [cytosol] -> ADP [cytosol] + Phosphate [cytosol] + H+ [cytosol] + Choline [cytosol] | several | - | - | -
choline transport via proton symport (periplasm) | H+ [extracellular] + Choline [extracellular] <-> H+ [cytosol] + Choline [cytosol] | several | - | - | -
magnesium transport in/out via permease (no H+) | Mg [extracellular] <-> Mg [cytosol] | several | 1.A.35.-.- | - | -
Cotransport of L-phenylalanine and H+ | 2 L-Phenylalanine [extracellular] + 2 H+ [extracellular] <-> 2 L-Phenylalanine [cytosol] + 2 H+ [cytosol] | several | - | - | -
Riboflavin Transport In Via Proton Symport | H+ [extracellular] + Riboflavin [extracellular] <-> H+ [cytosol] + Riboflavin [cytosol] | several | - | - | -
calcium transport in/out via proton antiporter | Ca2+ [extracellular] + H+ [extracellular] <-> Ca2+ [cytosol] + H+ [cytosol] | several | 2.A.19.-.- | - | -
Cotransport of L-methionine and H+ | 2 L-Methionine [extracellular] + 2 H+ [extracellular] <-> 2 L-Methionine [cytosol] + 2 H+ [cytosol] | several | - | - | -
Trans-Rxnbwi-115637.Ce.Maizeexp.Tyr_Tyr | L-Tyrosine [extracellular] + H+ [extracellular] <-> H+ [cytosol] + L-Tyrosine [cytosol] | several | 2.A.3.1.- | - | -
Abc-Type Manganese Permease Complex | Mn2+ [extracellular] + H2O [extracellular] + ATP [cytosol] <-> Mn2+ [cytosol] + ADP [cytosol] + Phosphate [cytosol] + H+ [cytosol] | several | 3.6.3.35, 3.A.1.15.-, 7.2.2.c | - | -
Cotransport of L-leucine and H+ | 2 H+ [extracellular] + 2 L-Leucine [extracellular] <-> 2 H+ [cytosol] + 2 L-Leucine [cytosol] | several | - | - | -
Cotransport of L-histidine and H+ | 2 H+ [extracellular] + 2 L-Histidine [extracellular] <-> 2 H+ [cytosol] + 2 L-Histidine [cytosol] | several | - | - | -
Cotransport of L-serine and H+ | 2 L-Serine [extracellular] + 2 H+ [extracellular] <-> 2 L-Serine [cytosol] + 2 H+ [cytosol] | several | - | - | -
glucose transport via diffusion (extracellular to periplasm) | D-Glucose [extracellular] <-> D-Glucose [cytosol] | several | - | - | -
sulfate transport exchange via proton symport | Sulfite [extracellular] + H+ [extracellular] <-> H+ [cytosol] + Sulfite [cytosol] | several | - | - | -
Aspartate transport via proton symport (2 H) (periplasm) | L-Aspartate [extracellular] + 2 H+ [extracellular] <-> L-Aspartate [cytosol] + 2 H+ [cytosol] | several | - | - | -
Tetrathionate Reductase | methymenaquinol 7 [extracellular] + Tetrathionate [extracellular] <-> methylmenaquinone 7 [cytosol] + 2 H2S2O3 [cytosol] | several | - | - | -
Sulfite Reductase (methylmenaquinone) | Sulfite [extracellular] + 3 methymenaquinol 7 [extracellular] <-> 3 H2O [cytosol] + H2S [cytosol] + 3 methylmenaquinone 7 [cytosol] | several | - | - | -
L-Valine Transport In Via Sodium Symport | L-Valine [extracellular] + Na+ [extracellular] <-> L-Valine [cytosol] + Na+ [cytosol] | several | - | - | -
Cotransport of L-cysteine and H+ | 2 H+ [extracellular] + 2 L-Cysteine [extracellular] <-> 2 H+ [cytosol] + 2 L-Cysteine [cytosol] | several | - | - | -
Cotransport of L-alanine and H+ | 2 L-Alanine [extracellular] + 2 H+ [extracellular] <-> 2 L-Alanine [cytosol] + 2 H+ [cytosol] | several | - | - | -
L-Isoleucine Transport In Via Sodium Symport | L-Isoleucine [extracellular] + Na+ [extracellular] <-> L-Isoleucine [cytosol] + Na+ [cytosol] | several | - | - | -
- | L-Glutamate [extracellular] + L-Proline [extracellular] <-> L-Glutamate [cytosol] + L-Proline [cytosol] | several | - | - | -
Cotransport of L-glycine and H+ | 2 Glycine [extracellular] + 2 H+ [extracellular] <-> 2 Glycine [cytosol] + 2 H+ [cytosol] | several | - | - | -
Trans-Rxnbwi-115637.Ce.Maizeexp.Thr_Thr | H+ [extracellular] + L-Threonine [extracellular] <-> H+ [cytosol] + L-Threonine [cytosol] | several | - | - | -
sodium independent glutamine/arginine exchange | L-Arginine [extracellular] + L-Glutamine [extracellular] <-> L-Arginine [cytosol] + L-Glutamine [cytosol] | several | - | - | -
Folate Transport (Plasma Membrane) | Folate [extracellular] <-> Folate [cytosol] | several | - | - | -
L-Lysine Transport Out Via Proton Antiport Reversible | L-Lysine [extracellular] + H+ [extracellular] <-> L-Lysine [cytosol] + H+ [cytosol] | several | - | - | -
Trans-Rxnbwi-115362.Ce.Maizeexp.Asn_Asn | L-Asparagine [extracellular] <-> L-Asparagine [cytosol] | several | - | - | -

Subsystem: Transport